Organism: Aromatoleum tolulyticum. Proteins placed by automatic annotation (unreviewed entries).

Member: tRNA (guanine(46)-N(7))-methyltransferase (EC 2.1.1.33). Genes: trmB (SAMN05421829_101326, A0A1N6NIZ4)
  guanosine(46) in tRNA + S-adenosyl-L-methionine = N(7)-methylguanosine(46) in tRNA + S-adenosyl-L-homocysteine [RHEA:42708]

Pathway: N(7)-methylguanine-tRNA biosynthesis (trna modification) in Aromatoleum tolulyticum.
